AMP biosynthesis via de novo pathway in Phyllobacterium brassicacearum

Class: Purine metabolism. Proteins placed by automatic annotation (unreviewed entries).

Sub-pathway: AMP from IMP
Step 1 of 2: adenylosuccinate synthase (EC 6.3.4.4). Genes: purA (CU102_09970, A0A2P7BRN6)
  IMP + L-aspartate + GTP = N(6)-(1,2-dicarboxyethyl)-AMP + GDP + phosphate + 2 H(+) [RHEA:15753]
Step 2 of 2: adenylosuccinate lyase (EC 4.3.2.2). Genes: CU102_25735 (A0A2P7B724)
  (2S)-2-[5-amino-1-(5-phospho-beta-D-ribosyl)imidazole-4-carboxamido]succinate = 5-amino-1-(5-phospho-beta-D-ribosyl)imidazole-4-carboxamide + fumarate [RHEA:23920]
  N(6)-(1,2-dicarboxyethyl)-AMP = fumarate + AMP [RHEA:16853]
